Carbohydrates and related molecules in Bifidobacterium crudilactis LMG 23609
Subsystem of EMBL GEMs Bifidobacterium crudilactis LMG 23609, a genome-scale metabolic model of Bifidobacterium crudilactis LMG 23609. It holds 9 reactions and 5 genes.
The model file names no subsystems; reactions are grouped by the subsystem or pathway that their identifiers have in BiGG, VMH, KEGG or MetaCyc, so a group may be only a fragment of its pathway.

reaction | equation | compartment | EC | gene rule | PMID
ARABRr: Arabinose reductase | L-Arabinose + H+ + NADPH ⇌ NADP+ + L Arabinitol | cytosol | 1.1.1.2, 1.1.1.21 | WP_084674616.1 | -
FORAMD | H2O + Formamide → Formate + Ammonium | cytosol | 3.5.1.49 | WP_034250719.1 | -
GLXCBL: Glyoxalate carboligase | 2 Glyoxylate + H+ → CO2 + 2 Hydroxy 3 oxopropanoate | cytosol | 4.1.1.47 | WP_034251644.1 | -
HOXPRx: 2 hydroxy 3 oxopropionate reductase  NAD | (R)-Glycerate + NAD+ ⇌ H+ + NADH + 2 Hydroxy 3 oxopropanoate | cytosol | 1.1.1, 1.1.1.60 | - | -
INSCR: Inositol catabolic reactions  lumped | ATP + 2-Inosose → ADP + Dihydroxyacetone phosphate + 2 H+ + Malonate semialdehyde | cytosol | - | - | -
LAAF: Alpha N arabinofuranosidase | 3 H2O + Alpha L Arabinan → 3 L-Arabinose | extracellular space | - | WP_084674535.1 | -
MCA: Methyl cis aconitase | 2-Methylcitrate ⇌ Methylisocitrate | cytosol | - | - | -
MLTG6: Maltodextrin glucosidase  dextrin | 2 H2O + Dextrin → 2 D-Glucose | cytosol | - | WP_034253815.1 | -
SORD_D: D sorbitol dehydrogenase | FAD + D-Sorbitol ⇌ FADH2 + L Sorbose | cytosol | 1.1.99.21 | - | -

Genes: WP_084674616.1, WP_034250719.1, WP_034251644.1, WP_084674535.1, WP_034253815.1